Ribosome 50S subunit in Alistipes finegoldii DSM 17242

Genome GCF_000265365.1 (Bacteroidota); 33 of 33 orthologous groups present.

- RplA, Ribosomal protein L1 (COG0081): ALFI_RS10000 (WP_009596498.1, 232 aa)
- RplB, Ribosomal protein L2 (COG0090): ALFI_RS08370 (WP_009597703.1, 274 aa)
- RplC, Ribosomal protein L3 (COG0087): ALFI_RS08355 (WP_009597589.1, 204 aa)
- RplD, Ribosomal protein L4 (COG0088): ALFI_RS08360 (WP_009597617.1, 208 aa)
- RplE, Ribosomal protein L5 (COG0094): ALFI_RS08415 (WP_009597608.1, 186 aa)
- RplF, Ribosomal protein L6P/L9E (COG0097): ALFI_RS08430 (WP_014775493.1, 195 aa)
- RplI, Ribosomal protein L9 (COG0359): ALFI_RS05515 (WP_009596674.1, 146 aa)
- RplJ, Ribosomal protein L10 (COG0244): ALFI_RS10005 (WP_009596430.1, 174 aa)
- RplK, Ribosomal protein L11 (COG0080): ALFI_RS09995 (WP_009596474.1, 146 aa)
- RplL, Ribosomal protein L7/L12 (COG0222): ALFI_RS10010 (WP_009596324.1, 125 aa)
- RplM, Ribosomal protein L13 (COG0102): ALFI_RS14350 (WP_009598490.1, 151 aa)
- RplN, Ribosomal protein L14 (COG0093): ALFI_RS08405 (WP_009597702.1, 121 aa)
- RplO, Ribosomal protein L15 (COG0200): ALFI_RS08450 (WP_014775494.1, 148 aa)
- RplP, Ribosomal protein L16/L10AE (COG0197): ALFI_RS08390 (WP_009597694.1, 142 aa)
- RplQ, Ribosomal protein L17 (COG0203): ALFI_RS08495 (WP_009597587.1, 201 aa)
- RplR, Ribosomal protein L18 (COG0256): ALFI_RS08435 (WP_009597644.1, 120 aa)
- RplS, Ribosomal protein L19 (COG0335): ALFI_RS08120 (WP_009597593.1, 126 aa)
- RplT, Ribosomal protein L20 (COG0292): ALFI_RS00535 (WP_009598791.1, 114 aa)
- RplU, Ribosomal protein L21 (COG0261): ALFI_RS00810 (WP_009598864.1, 103 aa)
- RplV, Ribosomal protein L22 (COG0091): ALFI_RS08380 (WP_009597606.1, 136 aa)
- RplW, Ribosomal protein L23 (COG0089): ALFI_RS08365 (WP_009597698.1, 96 aa)
- RplX, Ribosomal protein L24 (COG0198): ALFI_RS08410 (WP_009597581.1, 107 aa)
- RplY, Ribosomal protein L25 (general stress protein Ctc) (COG1825): ALFI_RS07080 (WP_009599152.1, 189 aa)
- RpmA, Ribosomal protein L27 (COG0211): ALFI_RS00815 (WP_009598768.1, 86 aa)
- RpmB, Ribosomal protein L28 (COG0227): ALFI_RS09870 (WP_009596398.1, 77 aa)
- RpmC, Ribosomal protein L29 (COG0255): ALFI_RS08395 (WP_009597619.1, 62 aa)
- RpmD, Ribosomal protein L30/L7E (COG1841): ALFI_RS08445 (WP_009597624.1, 80 aa)
- RpmE, Ribosomal protein L31 (COG0254): ALFI_RS09940 (WP_009596455.1, 88 aa)
- RpmF, Ribosomal protein L32 (COG0333): ALFI_RS16385 (WP_014774705.1, 61 aa)
- RpmG, Ribosomal protein L33 (COG0267): ALFI_RS09865 (WP_009596501.1, 60 aa)
- RpmH, Ribosomal protein L34 (COG0230): ALFI_RS06290 (WP_009596923.1, 53 aa)
- RpmI, Ribosomal protein L35 (COG0291): ALFI_RS00530 (WP_009598828.1, 64 aa)
- RpmJ, Ribosomal protein L36 (COG0257): ALFI_RS08470 (WP_010262443.1, 38 aa)
